L-proline biosynthesis in Zymomonas mobilis subsp. mobilis ATCC 10988

Class: Amino-acid biosynthesis. Proteins placed by automatic annotation (unreviewed entries).

Sub-pathway: L-glutamate 5-semialdehyde from L-glutamate
Step 1 of 2: glutamate 5-kinase (EC 2.7.2.11). Genes: proB (Zmob_0633, A0A0H3G5R1)
  L-glutamate + ATP = L-glutamyl 5-phosphate + ADP [RHEA:14877]
Step 2 of 2: glutamate-5-semialdehyde dehydrogenase (EC 1.2.1.41). Genes: proA (Zmob_1478, A0A0H3G052)
  L-glutamate 5-semialdehyde + phosphate + NADP(+) = L-glutamyl 5-phosphate + NADPH + H(+) [RHEA:19541]

Sub-pathway: L-proline from L-glutamate 5-semialdehyde
Step 1 of 1: pyrroline-5-carboxylate reductase (EC 1.5.1.2). Genes: proC (Zmob_0862, A0A0H3FY46)
  L-proline + NAD(+) = (S)-1-pyrroline-5-carboxylate + NADH + 2 H(+) [RHEA:14105]
  L-proline + NADP(+) = (S)-1-pyrroline-5-carboxylate + NADPH + 2 H(+) [RHEA:14109]
Step 1 of 1: pyrroline-5-carboxylate reductase (EC 1.5.1.2). Genes: proC (Zmob_0046, A0A0H3FVS2)
  L-proline + NADP(+) = (S)-1-pyrroline-5-carboxylate + NADPH + 2 H(+) [RHEA:14109]
  L-proline + NAD(+) = (S)-1-pyrroline-5-carboxylate + NADH + 2 H(+) [RHEA:14105]
